# Biosynthesis of unsaturated fatty acids - Glacieibacterium megasporae
KEGG pathway pmea01040
Organism: Glacieibacterium megasporae (Prokaryotes > Bacteria > Alphaproteobacteria > Glacieibacterium)
Genes are placed on KEGG's reference pathway by orthology. The organism may not use every step.
Class: Metabolism > Lipid metabolism

[Reactions]
  Palmitoyl-CoA => Hexadecanoic acid. Palmitoyl-CoA + H2O <=> CoA + Hexadecanoic acid (R01274, EC 3.1.2.2, 3.1.2.20, 3.1.2.-). Catalysed by acyl-CoA thioesterase I: KTC28_17235; acyl-CoA thioesterase II: KTC28_12520.
